Ribosome - Shewanella mesophila
KEGG pathway smes03010
Organism: Shewanella mesophila (Prokaryotes > Bacteria > other Gammaproteobacteria > Shewanella)
Derived from the reference map by orthology, which does not show that the pathway is active here.
Class: Genetic Information Processing > Translation

[Genes]
- K0I73_00605: 16S ribosomal RNA [K01977]
- K0I73_00620: 23S ribosomal RNA [K01980]
- rrf (K0I73_00625): 5S ribosomal RNA [K01985]
- rrf (K0I73_00635): 5S ribosomal RNA [K01985]
- rplK (K0I73_00690): 50S ribosomal protein L11 [K02867]
- rplA (K0I73_00695): 50S ribosomal protein L1 [K02863]
- rplJ (K0I73_00700): 50S ribosomal protein L10 [K02864]
- rplL (K0I73_00705): 50S ribosomal protein L7/L12 [K02935]
- rpsL (K0I73_00720): 30S ribosomal protein S12 [K02950]
- rpsG (K0I73_00725): 30S ribosomal protein S7 [K02992]
- rpsJ (K0I73_00740): 30S ribosomal protein S10 [K02946]
- rplC (K0I73_00745): 50S ribosomal protein L3 [K02906]
- rplD (K0I73_00750): 50S ribosomal protein L4 [K02926]
- rplW (K0I73_00755): 50S ribosomal protein L23 [K02892]
- rplB (K0I73_00760): 50S ribosomal protein L2 [K02886]
- rpsS (K0I73_00765): 30S ribosomal protein S19 [K02965]
- rplV (K0I73_00770): 50S ribosomal protein L22 [K02890]
- rpsC (K0I73_00775): 30S ribosomal protein S3 [K02982]
- rplP (K0I73_00780): 50S ribosomal protein L16 [K02878]
- rpmC (K0I73_00785): 50S ribosomal protein L29 [K02904]
- rpsQ (K0I73_00790): 30S ribosomal protein S17 [K02961]
- rplN (K0I73_00795): 50S ribosomal protein L14 [K02874]
- rplX (K0I73_00800): 50S ribosomal protein L24 [K02895]
- rplE (K0I73_00805): 50S ribosomal protein L5 [K02931]
- rpsN (K0I73_00810): 30S ribosomal protein S14 [K02954]
- rpsH (K0I73_00815): 30S ribosomal protein S8 [K02994]
- rplF (K0I73_00820): 50S ribosomal protein L6 [K02933]
- rplR (K0I73_00825): 50S ribosomal protein L18 [K02881]
- rpsE (K0I73_00830): 30S ribosomal protein S5 [K02988]
- rpmD (K0I73_00835): 50S ribosomal protein L30 [K02907]
- rplO (K0I73_00840): 50S ribosomal protein L15 [K02876]
- rpmJ (K0I73_00850): 50S ribosomal protein L36 [K02919]
- rpsM (K0I73_00855): 30S ribosomal protein S13 [K02952]
- rpsK (K0I73_00860): 30S ribosomal protein S11 [K02948]
- rpsD (K0I73_00865): 30S ribosomal protein S4 [K02986]
- rplQ (K0I73_00875): 50S ribosomal protein L17 [K02879]
- K0I73_00945: 16S ribosomal RNA [K01977]
- K0I73_00950: 23S ribosomal RNA [K01980]
- rrf (K0I73_00955): 5S ribosomal RNA [K01985]
- rpmE (K0I73_01685): 50S ribosomal protein L31 [K02909]
- rplM (K0I73_02855): 50S ribosomal protein L13 [K02871]
- rpsI (K0I73_02860): 30S ribosomal protein S9 [K02996]
- rpsF (K0I73_02915): 30S ribosomal protein S6 [K02990]
- rpsR (K0I73_02925): 30S ribosomal protein S18 [K02963]
- rplI (K0I73_02930): 50S ribosomal protein L9 [K02939]
- K0I73_04685: 16S ribosomal RNA [K01977]
- K0I73_04690: 23S ribosomal RNA [K01980]
- rrf (K0I73_04695): 5S ribosomal RNA [K01985]
- rpsO (K0I73_05325): 30S ribosomal protein S15 [K02956]
- rpsB (K0I73_06180): 30S ribosomal protein S2 [K02967]
- K0I73_07540: 16S ribosomal RNA [K01977]
- K0I73_07555: 23S ribosomal RNA [K01980]
- rrf (K0I73_07560): 5S ribosomal RNA [K01985]
- rplY (K0I73_08555): 50S ribosomal protein L25 [K02897]
- rpmI (K0I73_09075): 50S ribosomal protein L35 [K02916]
- rplT (K0I73_09080): 50S ribosomal protein L20 [K02887]
- rpsA (K0I73_09215): 30S ribosomal protein S1 [K02945]
- rpmF (K0I73_11195): 50S ribosomal protein L32 [K02911]
- rpsT (K0I73_13775): 30S ribosomal protein S20 [K02968]
- rplS (K0I73_13915): 50S ribosomal protein L19 [K02884]
- rpsP (K0I73_13930): 30S ribosomal protein S16 [K02959]
- rpsU (K0I73_14250): 30S ribosomal protein S21 [K02970]
- rpmA (K0I73_14785): 50S ribosomal protein L27 [K02899]
- rplU (K0I73_14790): 50S ribosomal protein L21 [K02888]
- rrf (K0I73_16735): 5S ribosomal RNA [K01985]
- K0I73_16740: 23S ribosomal RNA [K01980]
- K0I73_16745: 16S ribosomal RNA [K01977]
- rrf (K0I73_16755): 5S ribosomal RNA [K01985]
- K0I73_16760: 23S ribosomal RNA [K01980]
- K0I73_16775: 16S ribosomal RNA [K01977]
- rpmG (K0I73_16950): 50S ribosomal protein L33 [K02913]
- rpmB (K0I73_16955): 50S ribosomal protein L28 [K02902]
- rrf (K0I73_18455): 5S ribosomal RNA [K01985]
- K0I73_18460: 23S ribosomal RNA [K01980]
- K0I73_18465: 16S ribosomal RNA [K01977]
- rrf (K0I73_18835): 5S ribosomal RNA [K01985]
- K0I73_18840: 23S ribosomal RNA [K01980]
- K0I73_18845: 16S ribosomal RNA [K01977]
- rpmH (K0I73_19050): 50S ribosomal protein L34 [K02914]
